Oxidative phosphorylation in Trichormus variabilis ATCC 29413

Class: Energy metabolism. Proteins placed by automatic annotation (unreviewed entries).

Member: cytochrome-c oxidase (EC 7.1.1.9). Genes: Ava_B0178 (Q3M296), Ava_4299 (Q3M538), Ava_0529 (Q3MFT3), Ava_0447 (Q3MG13)
  4 Fe(II)-[cytochrome c] + O2 + 8 H(+)(in) = 4 Fe(III)-[cytochrome c] + 2 H2O + 4 H(+)(out) [RHEA:11436]
